Regulon: Migut.D00884 targets
Species: Mimulus guttatus
Database: PlantRegMap
Method: promoter scan with the factor's binding motif, no further support

Genes with the motif in their promoter (233):
Migut.A00080, Migut.A00292, Migut.A00375, Migut.A00450, Migut.A00482, Migut.A00556, Migut.A00632, Migut.A00678, Migut.A00798, Migut.A00852, Migut.A01067, Migut.A01079, Migut.A01113, Migut.A01199, Migut.A01234, Migut.B00108, Migut.B00156, Migut.B00181, Migut.B00349, Migut.B00388, Migut.B00392, Migut.B00495, Migut.B00753, Migut.B00841, Migut.B00994,
Migut.B01056, Migut.B01257, Migut.B01386, Migut.B01423, Migut.B01488, Migut.B01559, Migut.B01576, Migut.B01825, Migut.C00083, Migut.C00425, Migut.C00465, Migut.C00621, Migut.C00716, Migut.C00770, Migut.C00843, Migut.C00900, Migut.C00930, Migut.C00933, Migut.C00985, Migut.C01005, Migut.C01075, Migut.C01169, Migut.D00095, Migut.D00123, Migut.D00330,
Migut.D00385, Migut.D00454, Migut.D00474, Migut.D00558, Migut.D00906, Migut.D00968, Migut.D01299, Migut.D01301, Migut.D01484, Migut.D01579, Migut.D01591, Migut.D01734, Migut.D01741, Migut.D01810, Migut.D01881, Migut.D02107, Migut.D02580, Migut.E00051, Migut.E00052, Migut.E00184, Migut.E00257, Migut.E00276, Migut.E00300, Migut.E00512, Migut.E00517,
Migut.E00520, Migut.E00642, Migut.E00671, Migut.E00672, Migut.E01260, Migut.E01309, Migut.E01361, Migut.E01379, Migut.E01424, Migut.E01447, Migut.E01449, Migut.E01456, Migut.E01589, Migut.E01802, Migut.F00211, Migut.F00293, Migut.F00376, Migut.F00392, Migut.F00902, Migut.F01030, Migut.F01438, Migut.F01439, Migut.F01549, Migut.F01559, Migut.F01606,
Migut.F01734, Migut.F01963, Migut.F02019, Migut.G00022, Migut.G00478, Migut.G00481, Migut.G00554, Migut.G00717, Migut.G00764, Migut.G00849, Migut.G00890, Migut.G01097, Migut.G01275, Migut.H00422, Migut.H00595, Migut.H00850, Migut.H00898, Migut.H01089, Migut.H01227, Migut.H01375, Migut.H01592, Migut.H01775, Migut.H02400, Migut.H02404, Migut.H02409,
Migut.I00060, Migut.I00061, Migut.I00080, Migut.I00108, Migut.I00426, Migut.I00700, Migut.I00794, Migut.I00839, Migut.I00874, Migut.I00924, Migut.I01125, Migut.I01170, Migut.J00170, Migut.J00218, Migut.J00493, Migut.J00500, Migut.J00514, Migut.J00571, Migut.J00602, Migut.J00684, Migut.J00706, Migut.J00942, Migut.J01126, Migut.J01145, Migut.J01154,
Migut.J01283, Migut.J01440, Migut.J01476, Migut.J01477, Migut.J01515, Migut.J01516, Migut.J01568, Migut.J01881, Migut.K00108, Migut.K00169, Migut.K00191, Migut.K00375, Migut.K00534, Migut.K00555, Migut.K00845, Migut.K00919, Migut.K00966, Migut.K00973, Migut.K01248, Migut.K01319, Migut.K01474, Migut.L00012, Migut.L00074, Migut.L00142, Migut.L00239,
Migut.L00463, Migut.L00557, Migut.L00679, Migut.L00791, Migut.L01059, Migut.L01133, Migut.L01142, Migut.L01158, Migut.L01219, Migut.L01239, Migut.L01719, Migut.M00172, Migut.M00178, Migut.M00221, Migut.M00286, Migut.M00552, Migut.M00722, Migut.M00746, Migut.M00792, Migut.M01217, Migut.M01313, Migut.M01436, Migut.M01455, Migut.M01587, Migut.M01595,
Migut.M01668, Migut.M01755, Migut.M01784, Migut.M01844, Migut.M01934, Migut.M01999, Migut.N00106, Migut.N00187, Migut.N00209, Migut.N00630, Migut.N00704, Migut.N00706, Migut.N00710, Migut.N00995, Migut.N01183, Migut.N01491, Migut.N01582, Migut.N01811, Migut.N01927, Migut.N01951, Migut.N02129, Migut.N02294, Migut.N02700, Migut.N02938, Migut.N03126,
Migut.N03163, Migut.N03171, Migut.O00129, Migut.O00169, Migut.O00191, Migut.O00520, Migut.O00624, Migut.O00637
